MapMan bin: Solute transport > carrier-mediated transport > APC superfamily > NCS-2 family > purine transporter (AZG-type)
Species: Arabidopsis thaliana
Database: MapMan bin assignment (Mercator4 X4, Ensembl Plants 39)
Identifier: 24.2.3.3.1
Parent bin: Solute transport > carrier-mediated transport > APC superfamily > NCS-2 family

Genes assigned to this bin (1):
- AZG2 (Xanthine/uracil permease family protein)
